D-alanine biosynthesis in Nitrospina gracilis 3/211

Class: Amino-acid biosynthesis. Proteins placed by automatic annotation (unreviewed entries).

Sub-pathway: D-alanine from L-alanine
Step 1 of 1: alanine racemase (EC 5.1.1.1). Genes: alr (NITGR_790001, M1Z2N8)
  L-alanine = D-alanine [RHEA:20249]
